Organism: Homo sapiens

Predicted complexes listed under this subunit:
- MAP2K3, [this subunit] [hu.MAP, hu.MAP2, hu.MAP3]

Subunit: MAP2K6